Organism: Streptacidiphilus jiangxiensis. Proteins placed by automatic annotation (unreviewed entries).

Sub-pathway: CoA from (R)-pantothenate
Step 1 of 5: pantothenate kinase (EC 2.7.1.33). Genes: coaA (SAMN05414137_105215, A0A1H7M8Q6), coaX (SAMN05414137_108219, A0A1H7Q135)
  (R)-pantothenate + ATP = (R)-4'-phosphopantothenate + ADP + H(+) [RHEA:16373]
Step 3 of 5: phosphopantothenoylcysteine decarboxylase (EC 4.1.1.36); phosphopantothenate--cysteine ligase (CTP) (EC 6.3.2.5). Genes: coaBC (SAMN05414137_1292, A0A1H7YI94)
  N-[(R)-4-phosphopantothenoyl]-L-cysteine + H(+) = (R)-4'-phosphopantetheine + CO2 [RHEA:16793]
  (R)-4'-phosphopantothenate + L-cysteine + CTP = N-[(R)-4-phosphopantothenoyl]-L-cysteine + CMP + diphosphate + H(+) [RHEA:19397]
Step 4 of 5: pantetheine-phosphate adenylyltransferase (EC 2.7.7.3). Genes: coaD (SAMN05414137_12549, A0A1H7XSH6)
  (R)-4'-phosphopantetheine + ATP + H(+) = 3'-dephospho-CoA + diphosphate [RHEA:19801]
Step 5 of 5: dephospho-CoA kinase (EC 2.7.1.24). Genes: coaE (SAMN05414137_11213, A0A1H7SI29)
  3'-dephospho-CoA + ATP = ADP + CoA + H(+) [RHEA:18245]

Pathway: coenzyme A biosynthesis (cofactor biosynthesis) in Streptacidiphilus jiangxiensis.
